CDP-diacylglycerol biosynthesis in Aspergillus arachidicola

Class: Phospholipid metabolism. Proteins placed by automatic annotation (unreviewed entries).

Sub-pathway: CDP-diacylglycerol from sn-glycerol 3-phosphate
Step 3 of 3: phosphatidate cytidylyltransferase (EC 2.7.7.41). Genes: AARAC_010015 (A0A2G7G5C2)
  a 1,2-diacyl-sn-glycero-3-phosphate + CTP + H(+) = a CDP-1,2-diacyl-sn-glycerol + diphosphate [RHEA:16229]

Not placed at a step:
Other members. Genes: AARAC_010494 (A0A2G7FF24)
